# Cornified envelope formation - Flavobacterium dauae
KEGG pathway fda04382
Organism: Flavobacterium dauae (Prokaryotes > Bacteria > Bacteroidota > Flavobacterium)
Genes are placed on KEGG's reference pathway by orthology. The organism may not use every step.
Class: Organismal Systems > Development and regeneration

Genes
NU10_07750: SDR family oxidoreductase [K04708; EC 1.1.1.102]
NU10_10815: C1 family peptidase [K01372; EC 3.4.22.40]
NU10_00020: aromatic amino acid ammonia-lyase [K01745; EC 4.3.1.3]
hutH (NU10_05725): histidine ammonia-lyase [K01745; EC 4.3.1.3]
